Organism: Methanoculleus marisnigri JR1. Proteins placed by automatic annotation (unreviewed entries).

Member: GTP 3',8-cyclase (EC 4.1.99.22). Genes: moaA (Memar_1465, A3CVJ4)
  GTP + AH2 + S-adenosyl-L-methionine = (8S)-3',8-cyclo-7,8-dihydroguanosine 5'-triphosphate + 5'-deoxyadenosine + L-methionine + A + H(+) [RHEA:49576]
Member: cyclic pyranopterin monophosphate synthase (EC 4.6.1.17). Genes: moaC (Memar_1682, A3CW59)
  (8S)-3',8-cyclo-7,8-dihydroguanosine 5'-triphosphate = cyclic pyranopterin phosphate + diphosphate [RHEA:49580]
Other members. Genes: Memar_0369 (A3CSF2), Memar_0405 (A3CSI8), Memar_0406 (A3CSI9), Memar_1048 (A3CUD1)

Pathway: molybdopterin biosynthesis (cofactor biosynthesis) in Methanoculleus marisnigri JR1.
